Acylcarnitine 5-Methyloctadecanoylcarnitine (SMP0123679, PW125135)

Organism: Homo sapiens
Category: Metabolic

Description
5-Methyloctadecanoylcarnitine is an acylcarnitine. The general role of acylcarnitines is to transport acyl-groups, organic acids and fatty acids, from the cytoplasm into the mitochondria so that they can be broken down to produce energy. As part of this process, 5-methyloctadecanoic acid is first transported into the cell via the long-chain fatty acid transport protein 1 (FATP1). Once inside the cell it undergoes a reaction to form an acyl-CoA derivative called 5-methyloctadecanoyl-CoA. This reaction is facilitated by the long-chain fatty-acid CoA ligase 1 protein, which adds a CoA moiety to appropriate acyl groups. Many acyl-CoA groups will then further react with other zwitterionic compounds such as carnitine (to form acylcarnitines) and amino acids (to form acyl amides). The carnitine needed to form acylcarnitines inside the cell is transported into the cell by the organic cation/carnitine transporter 2. In forming an acylcarnitine derivative, 5-methyloctadecanoyl-CoA reacts with L-carnitine to form 5-methyloctadecanoylcarnitine. This reaction is catalyzed by carnitine O-palmitoyltransferase. This enzyme resides in the mitochondrial outer membrane. While this reaction takes place, the 5-methyloctadecanoylcarnitine is moved into the mitochondrial intermembrane space. Following the reaction, the newly synthesized acylcarnitine is transported into the mitochondrial matrix by a mitochondrial carnitine/acylcarnitine carrier protein found in the mitochondrial inner membrane. Once in the matrix, 5-methyloctadecanoylcarnitine can react with the carnitine O-palmitoyltransferase 2 enzyme found in the mitochondrial inner membrane to once again form 5-methyloctadecanoyl-CoA and L-carnitine. 5-Methyloctadecanoyl-CoA then enters into the mitochondrial beta-oxidation pathway to form aceytl-CoA. Acetyl-CoA can go on to enter the TCA cycle, or it can react with L-carnitine to form L-acetylcarnitine in a reaction catalyzed by Carnitine O-acetyltransferase. This reaction can occur in both directions, and L-acetylcarnitine and CoA can react to form acetyl-CoA and L-carnitine in certain circumstances. Finally, acetyl-CoA in the cytosol can be catalyzed by acetyl-CoA carboxylase 1 to form malonyl-CoA, which inhibits the action of carnitine O-palmitoyltransferase 1, thereby preventing 5-methyloctadecanoylcarnitine from forming and thereby preventing it from being transported into the mitochondria.

Proteins
Carnitine O-palmitoyltransferase 1, liver isoform (CPT1A, P50416); Long-chain fatty acid transport protein 1 (SLC27A1, Q6PCB7); Mitochondrial carnitine/acylcarnitine carrier protein (SLC25A20, O43772); Long-chain-fatty-acid--CoA ligase 1 (ACSL1, P33121); Acetyl-CoA carboxylase 1 (ACACA, Q13085); Malonyl-CoA decarboxylase, mitochondrial (MLYCD, O95822); Carnitine O-palmitoyltransferase 2, mitochondrial (CPT2, P23786); Carnitine O-acetyltransferase (CRAT, P43155); Transporter

Genes in the diagram
SLC22A5

Compounds and other labels in the diagram
Acetyl-CoA; Adenosine monophosphate; Adenosine triphosphate; Biotin; Carbon dioxide; Coenzyme A; Fatty Acids; L-Acetylcarnitine; L-Carnitine; Magnesium; Malonyl-CoA; Manganese; Pyrophosphate

Reactions among these elements
1. Malonyl-CoA => Acetyl-CoA + Carbon dioxide; catalyst: Malonyl-CoA decarboxylase, mitochondrial (MLYCD)
2. Acetyl-CoA + L-Carnitine <=> L-Acetylcarnitine + Coenzyme A; catalyst: Carnitine O-acetyltransferase (CRAT)
3. L-Acetylcarnitine + L-Carnitine => Acetyl-CoA + Coenzyme A; catalyst: Carnitine O-acetyltransferase (CRAT)
4. Acetyl-CoA => Malonyl-CoA; catalyst: Acetyl-CoA carboxylase 1 (ACACA)

References
PMID 1607358, PMID 8584017, PMID 14702039, PMID 12189492, PMID 7892212